L-methionine biosynthesis via salvage pathway in Biostraticola tofi

Class: Amino-acid biosynthesis. Proteins placed by automatic annotation (unreviewed entries).

Sub-pathway: S-methyl-5-thio-alpha-D-ribose 1-phosphate from S-methyl-5'-thioadenosine (hydrolase route)
Step 1 of 2: adenosylhomocysteine nucleosidase (EC 3.2.2.9); methylthioadenosine nucleosidase (EC 3.2.2.16). Genes: mtnN (EDC52_102547, A0A4R3Z2F7)
  S-methyl-5'-thioadenosine + H2O = 5-(methylsulfanyl)-D-ribose + adenine [RHEA:13617]
  S-adenosyl-L-homocysteine + H2O = S-(5-deoxy-D-ribos-5-yl)-L-homocysteine + adenine [RHEA:17805]
  5'-deoxyadenosine + H2O = 5-deoxy-D-ribose + adenine [RHEA:29859]
Step 2 of 2: S-methyl-5-thioribose kinase (EC 2.7.1.100). Genes: mtnK (EDC52_102203, A0A4R3YZX9)
  5-(methylsulfanyl)-D-ribose + ATP = 5-(methylsulfanyl)-alpha-D-ribose 1-phosphate + ADP + H(+) [RHEA:22312]

Sub-pathway: L-methionine from S-methyl-5-thio-alpha-D-ribose 1-phosphate
Step 1 of 6: S-methyl-5-thioribose-1-phosphate isomerase (EC 5.3.1.23). Genes: mtnA (EDC52_102202, A0A4R3Z4I1)
  5-(methylsulfanyl)-alpha-D-ribose 1-phosphate = 5-(methylsulfanyl)-D-ribulose 1-phosphate [RHEA:19989]
Step 2 of 6: methylthioribulose 1-phosphate dehydratase (EC 4.2.1.109). Genes: mtnB (EDC52_102199, A0A4R3Z1D0)
  5-(methylsulfanyl)-D-ribulose 1-phosphate = 5-methylsulfanyl-2,3-dioxopentyl phosphate + H2O [RHEA:15549]
Step 3 of 6: acireductone synthase (EC 3.1.3.77). Genes: mtnC (EDC52_102200, A0A4R3Z1U3)
  5-methylsulfanyl-2,3-dioxopentyl phosphate + H2O = 1,2-dihydroxy-5-(methylsulfanyl)pent-1-en-3-one + phosphate [RHEA:21700]
Step 5 of 6: acireductone dioxygenase (Fe(2+)-requiring) (EC 1.13.11.54); acireductone dioxygenase (Ni(2+)-requiring) (EC 1.13.11.53). Genes: mtnD (EDC52_102201, A0A4R3Z4P1)
  1,2-dihydroxy-5-(methylsulfanyl)pent-1-en-3-one + O2 = 4-methylsulfanyl-2-oxobutanoate + formate + 2 H(+) [RHEA:24504]
  1,2-dihydroxy-5-(methylsulfanyl)pent-1-en-3-one + O2 = 3-(methylsulfanyl)propanoate + CO + formate + 2 H(+) [RHEA:14161]
